Pathway: Acarbose and validamycin biosynthesis - Shinella sp. HZN7
KEGG pathway shz00525
Organism: Shinella sp. HZN7 (Prokaryotes > Bacteria > Alphaproteobacteria > Shinella)
Derived from the reference map by orthology, which does not show that the pathway is active here.
Class: Metabolism > Biosynthesis of other secondary metabolites

[Reactions]
- D-Glucose 1-phosphate => dTDP-glucose. dTTP + D-Glucose 1-phosphate <=> Diphosphate + dTDP-glucose (R02328, EC 2.7.7.24). Catalysed by glucose-1-phosphate thymidylyltransferase: shn_34255.
- dTDP-glucose => dTDP-4-oxo-6-deoxy-D-glucose. dTDP-glucose <=> dTDP-4-oxo-6-deoxy-D-glucose + H2O (R06513, EC 4.2.1.46). Catalysed by dTDP-glucose 4,6-dehydratase: shn_34250, shn_03925.

[Compounds on the reference map, across all species]
D-Glucose 1-phosphate; dTDP-glucose; dTDP-4-amino-4,6-dideoxy-D-glucose; Acarbose; dTDP-4-oxo-6-deoxy-D-glucose; Validamycin A; 2-epi-5-epi-Valiolone; 2-epi-5-epi-Valiolone 7-phosphate; 5-epi-Valiolone 7-phosphate; 5-epi-Valiolone; 2-Keto-5-epi-valiolone; Valienone; Valienone 7-phosphate; Salbostatin; Cetoniacytone A; Validoxylamine A; alpha-D-Sedoheptulopyranose 7-phosphate; Acarbose 7IV-phosphate; 5-epi-Valiolol 7-phosphate; 1-epi-Valienol 7-phosphate; 1,7-Diphospho-1-epi-valienol; NDP-1-epi-valienol 7-phosphate; dTDP-acarviose-7-phosphate; 1-epi-Valienol 1-phosphate; NDP-1-epi-valienol; Salbostatin 6'-phosphate; Validamine 7-phosphate; Validone 7-phosphate; Validoxylamine A 7'-phosphate; 2-Amino-5-epi-valiolone; 2-Aminovalienone; Cetoniacytone B; Validamycin B; Valienol 1-phosphate; GDP-valienol; Valienol 7-phosphate

[Related pathways]
- Pentose phosphate pathway; Amino sugar and nucleotide sugar metabolism
